Glycerophospholipid metabolism in Micromonospora arborensis

Class: Membrane lipid metabolism. Proteins placed by automatic annotation (unreviewed entries).

Member: glycerol-3-phosphate dehydrogenase [NAD(P)(+)] (EC 1.1.1.94); glycerol-3-phosphate dehydrogenase (NAD(+)) (EC 1.1.1.8). Genes: gpsA (C7C45_05390, A0A318NPG8)
  sn-glycerol 3-phosphate + NAD(+) = dihydroxyacetone phosphate + NADH + H(+) [RHEA:11092]
  sn-glycerol 3-phosphate + NADP(+) = dihydroxyacetone phosphate + NADPH + H(+) [RHEA:11096]
